AMP biosynthesis via de novo pathway in Tabrizicola oligotrophica

Class: Purine metabolism. Proteins placed by automatic annotation (unreviewed entries).

Sub-pathway: AMP from IMP
Step 1 of 2: adenylosuccinate synthase (EC 6.3.4.4). Genes: purA (G4Z14_04085, A0A6M0QPW5)
  IMP + L-aspartate + GTP = N(6)-(1,2-dicarboxyethyl)-AMP + GDP + phosphate + 2 H(+) [RHEA:15753]
Step 2 of 2: adenylosuccinate lyase (EC 4.3.2.2). Genes: G4Z14_00750 (A0A6M0QPZ4)
  N(6)-(1,2-dicarboxyethyl)-AMP = fumarate + AMP [RHEA:16853]
  (2S)-2-[5-amino-1-(5-phospho-beta-D-ribosyl)imidazole-4-carboxamido]succinate = 5-amino-1-(5-phospho-beta-D-ribosyl)imidazole-4-carboxamide + fumarate [RHEA:23920]
